IMP biosynthesis via de novo pathway in Candidatus Naiadarchaeum limnaeum

Class: Purine metabolism. Proteins placed by automatic annotation (unreviewed entries).

Sub-pathway: N(1)-(5-phospho-D-ribosyl)glycinamide from 5-phospho-alpha-D-ribose 1-diphosphate
Step 1 of 2: amidophosphoribosyltransferase (EC 2.4.2.14). Genes: purF (H1016_01180, A0A832V4M9)
  5-phospho-beta-D-ribosylamine + L-glutamate + diphosphate = 5-phospho-alpha-D-ribose 1-diphosphate + L-glutamine + H2O [RHEA:14905]
Step 2 of 2: phosphoribosylamine--glycine ligase (EC 6.3.4.13). Genes: purD (H1016_01170, A0A832V0R6)
  5-phospho-beta-D-ribosylamine + glycine + ATP = N(1)-(5-phospho-beta-D-ribosyl)glycinamide + ADP + phosphate + H(+) [RHEA:17453]

Sub-pathway: N(2)-formyl-N(1)-(5-phospho-D-ribosyl)glycinamide from N(1)-(5-phospho-D-ribosyl)glycinamide (10-formyl THF route)
Step 1 of 1: phosphoribosylglycinamide formyltransferase 1 (EC 2.1.2.2). Genes: purN (H1016_05710, A0A832UWF3)
  N(1)-(5-phospho-beta-D-ribosyl)glycinamide + (6R)-10-formyltetrahydrofolate = N(2)-formyl-N(1)-(5-phospho-beta-D-ribosyl)glycinamide + (6S)-5,6,7,8-tetrahydrofolate + H(+) [RHEA:15053]

Sub-pathway: 5-amino-1-(5-phospho-D-ribosyl)imidazole from N(2)-formyl-N(1)-(5-phospho-D-ribosyl)glycinamide
Step 1 of 2: phosphoribosylformylglycinamidine synthase (EC 6.3.5.3). Genes: purS (H1016_01200, A0A832UZG4), purL (H1016_01195, A0A832V190)
  N(2)-formyl-N(1)-(5-phospho-beta-D-ribosyl)glycinamide + L-glutamine + ATP + H2O = 2-formamido-N(1)-(5-O-phospho-beta-D-ribosyl)acetamidine + L-glutamate + ADP + phosphate + H(+) [RHEA:17129]
Step 1 of 2: phosphoribosylformylglycinamidine synthase (EC 6.3.5.3); glutaminase (EC 3.5.1.2). Genes: purQ (H1016_01185, A0A832V9M1)
  N(2)-formyl-N(1)-(5-phospho-beta-D-ribosyl)glycinamide + L-glutamine + ATP + H2O = 2-formamido-N(1)-(5-O-phospho-beta-D-ribosyl)acetamidine + L-glutamate + ADP + phosphate + H(+) [RHEA:17129]
  L-glutamine + H2O = L-glutamate + NH4(+) [RHEA:15889]
Step 2 of 2: phosphoribosylformylglycinamidine cyclo-ligase (EC 6.3.3.1). Genes: purM (H1016_05380, A0A832X6J9)
  2-formamido-N(1)-(5-O-phospho-beta-D-ribosyl)acetamidine + ATP = 5-amino-1-(5-phospho-beta-D-ribosyl)imidazole + ADP + phosphate + H(+) [RHEA:23032]

Sub-pathway: 5-amino-1-(5-phospho-D-ribosyl)imidazole-4-carboxylate from 5-amino-1-(5-phospho-D-ribosyl)imidazole (N5-CAIR route)
Step 2 of 2: 5-(carboxyamino)imidazole ribonucleotide mutase (EC 5.4.99.18). Genes: purE (H1016_05375, A0A832V148)
  5-carboxyamino-1-(5-phospho-D-ribosyl)imidazole + H(+) = 5-amino-1-(5-phospho-D-ribosyl)imidazole-4-carboxylate [RHEA:13193]

Sub-pathway: 5-amino-1-(5-phospho-D-ribosyl)imidazole-4-carboxamide from 5-amino-1-(5-phospho-D-ribosyl)imidazole-4-carboxylate
Step 1 of 2: phosphoribosylaminoimidazolesuccinocarboxamide synthase (EC 6.3.2.6). Genes: purC (H1016_01210, A0A832XI13)
  5-amino-1-(5-phospho-D-ribosyl)imidazole-4-carboxylate + L-aspartate + ATP = (2S)-2-[5-amino-1-(5-phospho-beta-D-ribosyl)imidazole-4-carboxamido]succinate + ADP + phosphate + 2 H(+) [RHEA:22628]
Step 2 of 2: adenylosuccinate lyase (EC 4.3.2.2). Genes: H1016_00565 (A0A832V9D6)
  N(6)-(1,2-dicarboxyethyl)-AMP = fumarate + AMP [RHEA:16853]
  (2S)-2-[5-amino-1-(5-phospho-beta-D-ribosyl)imidazole-4-carboxamido]succinate = 5-amino-1-(5-phospho-beta-D-ribosyl)imidazole-4-carboxamide + fumarate [RHEA:23920]

Sub-pathway: 5-formamido-1-(5-phospho-D-ribosyl)imidazole-4-carboxamide from 5-amino-1-(5-phospho-D-ribosyl)imidazole-4-carboxamide (formate route)
Step 1 of 1: formate--phosphoribosylaminoimidazolecarboxamide ligase (EC 6.3.4.23). Genes: purP (H1016_01215, A0A832XJ61)
  5-amino-1-(5-phospho-beta-D-ribosyl)imidazole-4-carboxamide + formate + ATP = 5-formamido-1-(5-phospho-D-ribosyl)imidazole-4-carboxamide + ADP + phosphate [RHEA:24836]

Sub-pathway: IMP from 5-formamido-1-(5-phospho-D-ribosyl)imidazole-4-carboxamide
Step 1 of 1: IMP cyclohydrolase (EC 3.5.4.10); phosphoribosylaminoimidazolecarboxamide formyltransferase (EC 2.1.2.3). Genes: purH (H1016_01025, A0A832V9J9)
  IMP + H2O = 5-formamido-1-(5-phospho-D-ribosyl)imidazole-4-carboxamide [RHEA:18445]
  (6R)-10-formyltetrahydrofolate + 5-amino-1-(5-phospho-beta-D-ribosyl)imidazole-4-carboxamide = 5-formamido-1-(5-phospho-D-ribosyl)imidazole-4-carboxamide + (6S)-5,6,7,8-tetrahydrofolate [RHEA:22192]
